Path2Models BMID000000140997: genome-scale metabolic model of Accumulibacter phosphatis (strain UW-1)
Generated automatically from KEGG and MetaCyc with the SuBliMinaL Toolbox for the Path2Models project (PMID 24180668). The file also holds 1825 placeholder transport steps without genes, one for each metabolite, which are not listed.

The model has 1904 reactions, 3587 metabolites and 1556 genes. Metabolites by compartment: intracellular 1777, extracellular 1777, biomass 33.
The model assigns no subsystems; reactions are grouped by the KEGG pathway of their KEGG reaction, so a group may be only a fragment of its pathway. Arrows are two-way because the pipeline did not curate directions.

Subsystems (reactions, genes):
- Reactions with no subsystem: 758, 572
- Purine metabolism: 84, 112
- Porphyrin and chlorophyll metabolism: 52, 65
- Pyrimidine metabolism: 50, 65
- Arginine and proline metabolism: 46, 62
- Fatty acid biosynthesis: 45, 21
- Pyruvate metabolism: 43, 93
- Glycolysis / Gluconeogenesis: 40, 77
- Carbon fixation pathways in prokaryotes: 38, 97
- Glyoxylate and dicarboxylate metabolism: 36, 69
- Cysteine and methionine metabolism: 36, 41
- Fatty acid degradation: 34, 29
- Amino sugar and nucleotide sugar metabolism: 33, 49
- Methane metabolism: 32, 75
- Phenylalanine, tyrosine and tryptophan biosynthesis: 31, 41
- Valine, leucine and isoleucine degradation: 30, 35
- Glycine, serine and threonine metabolism: 29, 52
- Ubiquinone and other terpenoid-quinone biosynthesis: 29, 25
- Alanine, aspartate and glutamate metabolism: 29, 51
- Nitrogen metabolism: 29, 49
- Folate biosynthesis: 29, 27
- Aminoacyl-tRNA biosynthesis: 27, 54
- Citrate cycle (TCA cycle): 26, 57
- Butanoate metabolism: 26, 56
- Fatty acid elongation: 26, 23
- One carbon pool by folate: 25, 22
- Valine, leucine and isoleucine biosynthesis: 24, 31
- Carbon fixation in photosynthetic organisms: 23, 47
- Propanoate metabolism: 21, 38
- Pantothenate and CoA biosynthesis: 21, 31
- Phenylalanine metabolism: 21, 26
- Nicotinate and nicotinamide metabolism: 20, 24
- Glycerophospholipid metabolism: 19, 32
- Pentose phosphate pathway: 18, 29
- Glutathione metabolism: 18, 27
- Terpenoid backbone biosynthesis: 18, 24
- Lipopolysaccharide biosynthesis: 18, 27
- Biotin metabolism: 18, 20
- Lysine biosynthesis: 17, 26
- Fructose and mannose metabolism: 15, 27
- Starch and sucrose metabolism: 15, 22
- Vitamin B6 metabolism: 15, 11
- Biosynthesis of unsaturated fatty acids: 14, 17
- Tyrosine metabolism: 14, 15
- Peptidoglycan biosynthesis: 14, 20
- Riboflavin metabolism: 13, 15
- Tryptophan metabolism: 12, 25
- Sulfur metabolism: 11, 16
- Galactose metabolism: 10, 9
- Benzoate degradation: 10, 21
- Histidine metabolism: 10, 31
- Selenocompound metabolism: 10, 12
- Thiamine metabolism: 10, 12
- Lysine degradation: 9, 22
- C5-Branched dibasic acid metabolism: 9, 18
- alpha-Linolenic acid metabolism: 9, 13
- Styrene degradation: 8, 8
- Streptomycin biosynthesis: 8, 14
- Glycerolipid metabolism: 8, 11
- Cyanoamino acid metabolism: 7, 14
- D-Glutamine and D-glutamate metabolism: 7, 23
- Chlorocyclohexane and chlorobenzene degradation: 7, 4
- Geraniol degradation: 6, 6
- beta-Alanine metabolism: 6, 12
- Steroid degradation: 6, 0
- Inositol phosphate metabolism: 5, 7
- Taurine and hypotaurine metabolism: 5, 13
- Tropane, piperidine and pyridine alkaloid biosynthesis: 5, 5
- Aminobenzoate degradation: 4, 13
- Atrazine degradation: 4, 8
- Chloroalkane and chloroalkene degradation: 4, 8
- Polyketide sugar unit biosynthesis: 4, 8
- Toluene degradation: 4, 9
- Nitrotoluene degradation: 4, 7
- Lipoic acid metabolism: 4, 2
- Carotenoid biosynthesis: 4, 3
- Pentose and glucuronate interconversions: 3, 7
- Glucosinolate biosynthesis: 3, 3
- Butirosin and neomycin biosynthesis: 3, 5
- Arachidonic acid metabolism: 3, 6
- Phenylpropanoid biosynthesis: 3, 1
- Retinol metabolism: 3, 4
- Xylene degradation: 3, 2
- Steroid biosynthesis: 3, 2
- Sesquiterpenoid and triterpenoid biosynthesis: 3, 2
- Ascorbate and aldarate metabolism: 2, 4
- Synthesis and degradation of ketone bodies: 2, 4
- Penicillin and cephalosporin biosynthesis: 2, 2
- Novobiocin biosynthesis: 2, 6
- Isoquinoline alkaloid biosynthesis: 2, 4
- Caprolactam degradation: 2, 6
- Fluorobenzoate degradation: 2, 1
- D-Alanine metabolism: 2, 4
- Naphthalene degradation: 2, 2
- Limonene and pinene degradation: 2, 3
- Dioxin degradation: 2, 2
- Biosynthesis of siderophore group nonribosomal peptides: 1, 2
- Polycyclic aromatic hydrocarbon degradation: 1, 1
- Benzoxazinoid biosynthesis: 1, 4
- Biosynthesis of vancomycin group antibiotics: 1, 2
- Tetracycline biosynthesis: 1, 4
- Aflatoxin biosynthesis: 1, 4
- Zeatin biosynthesis: 1, 1
- Biosynthesis of ansamycins: 1, 2
- Ethylbenzene degradation: 1, 1
- Linoleic acid metabolism: 1, 1
- Biosynthesis of type II polyketide products: 1, 3

Biomass reaction BIOMASS_REACTION: glycine + L-tyrosine zwitterion + L-aspartate(1-) + L-lysinium(1+) + L-threonine zwitterion + L-isoleucine zwitterion + L-leucine zwitterion + L-valine zwitterion + L-argininium(1+) + L-asparagine zwitterion + glutamate(1-) + L-glutamine zwitterion + L-proline + L-histidine zwitterion + L-alanine zwitterion + L-serine + L-cysteine zwitterion + L-methionine zwitterion + L-phenylalanine + L-tryptophan zwitterion + AMP + GMP(3-) + CMP + UMP(2-) + dAMP + dGMP(2-) + dCMP(2-) + dTMP + glycogen + ATP => ADP + phosphate + biomass